AGORA2 Blautia obeum ATCC 29174: Tyrosine metabolism
Organism: Blautia obeum ATCC 29174
5 reactions and 10 genes.

- 3,4-Dihydroxymandelaldehyde + proton + Nicotinamide adenine dinucleotide - reduced ⇌ 3,4-Dihydroxyphenylethyleneglycol + Nicotinamide adenine dinucleotide in the cytosol. 3, 4-Dihydroxyphenylethyleneglycol:NAD+ Oxidoreductase (EC 1.1.1.1), encoded by g.1354.peg.5 or g.1354.peg.2679 or g.1354.peg.2026 or g.1354.peg.431.
- Nicotinamide adenine dinucleotide + Prephenate → 3-(4-hydroxyphenyl)pyruvate + Carbon dioxide + Nicotinamide adenine dinucleotide - reduced in the cytosol. prephenate dehydrogenase (EC 1.3.1.12), encoded by g.1354.peg.292.
- 2-Oxoglutarate + L-tyrosine ⇌ 3-(4-hydroxyphenyl)pyruvate + L-glutamate in the cytosol. Tyrosine Transaminase (EC 2.6.1.1, 2.6.1.5, 2.6.1.57, 2.6.1.9), encoded by (g.1354.peg.930 or g.1354.peg.2684 or g.1354.peg.2051 or g.1354.peg.1617) or g.1354.peg.2684 or (unknown gene and g.1354.peg.2674).
- Nicotinamide adenine dinucleotide phosphate + Prephenate → 3-(4-hydroxyphenyl)pyruvate + Carbon dioxide + Nicotinamide adenine dinucleotide phosphate - reduced in the cytosol. PrephenateNADP+ oxidoreductase(decarboxylating) (EC 1.3.1.13), encoded by g.1354.peg.292.
- Water + L-tyrosine → Ammonium + Phenol + Pyruvate in the cytosol. L tyrosine phenol lyase deaminating pyruvate forming (EC 4.1.99.19), no gene assigned.